Coenzyme A biosynthesis in Corynebacterium yudongzhengii

Class: Cofactor biosynthesis. Proteins placed by automatic annotation (unreviewed entries).

Sub-pathway: CoA from (R)-pantothenate
Step 1 of 5: pantothenate kinase (EC 2.7.1.33). Genes: coaA (DF222_06070, A0A2U1T6Q1)
  (R)-pantothenate + ATP = (R)-4'-phosphopantothenate + ADP + H(+) [RHEA:16373]
Step 3 of 5: phosphopantothenoylcysteine decarboxylase (EC 4.1.1.36); phosphopantothenate--cysteine ligase (CTP) (EC 6.3.2.5). Genes: coaBC (DF222_02480, A0A2U1T8L3)
  N-[(R)-4-phosphopantothenoyl]-L-cysteine + H(+) = (R)-4'-phosphopantetheine + CO2 [RHEA:16793]
  (R)-4'-phosphopantothenate + L-cysteine + CTP = N-[(R)-4-phosphopantothenoyl]-L-cysteine + CMP + diphosphate + H(+) [RHEA:19397]
Step 4 of 5: pantetheine-phosphate adenylyltransferase (EC 2.7.7.3). Genes: coaD (DF222_00870, A0A2U1T933)
  (R)-4'-phosphopantetheine + ATP + H(+) = 3'-dephospho-CoA + diphosphate [RHEA:19801]
Step 5 of 5: dephospho-CoA kinase (EC 2.7.1.24). Genes: coaE (DF222_07300, A0A2U1T625)
  3'-dephospho-CoA + ATP = ADP + CoA + H(+) [RHEA:18245]
